Organism: Encephalitozoon romaleae SJ-2008. Proteins placed by automatic annotation (unreviewed entries).

Member: tRNA carboxymethyluridine synthase (EC 2.3.1.311). Genes: EROM_081100 (I6ZUW1)
  uridine(34) in tRNA + acetyl-CoA + S-adenosyl-L-methionine + H2O = 5-(carboxymethyl)uridine(34) in tRNA + 5'-deoxyadenosine + L-methionine + CoA + 2 H(+) [RHEA:61020]
Other members. Genes: NCS6 (EROM_031110, I6ZHR2), EROM_010400 (I7ACS5), EROM_040770 (I7AE06), EROM_030680 (I7AM06), EROM_091900 (I7APL4)

Pathway: 5-methoxycarbonylmethyl-2-thiouridine-tRNA biosynthesis (trna modification) in Encephalitozoon romaleae SJ-2008.
